MapMan bin: Enzyme classification > EC_2 transferases > EC_2.4 glycosyltransferase
Species: Selaginella moellendorffii
Database: MapMan bin assignment (PLAZA 5.0)
Identifier: 50.2.4
Parent bin: Enzyme classification > EC_2 transferases

Genes assigned to this bin (171):
SMO001G0005, SMO004G0014, SMO011G0003, SMO011G0021, SMO111G0018, SMO111G0039, SMO111G0086, SMO111G0106, SMO111G0125, SMO111G0137, SMO111G0144, SMO111G0156, SMO111G0177, SMO111G0180, SMO111G0188, SMO111G0196, SMO111G0205, SMO111G0214, SMO115G0018, SMO116G0149, SMO116G0222, SMO117G0351, SMO118G0185, SMO118G0199, SMO119G0075,
SMO119G0346, SMO119G0400, SMO134G0240, SMO137G0172, SMO137G0318, SMO139G0086, SMO141G0162, SMO141G0202, SMO143G0038, SMO146G0030, SMO146G0160, SMO147G0166, SMO147G0167, SMO147G0212, SMO147G0344, SMO147G0390, SMO163G0004, SMO164G0090, SMO164G0108, SMO164G0144, SMO169G0101, SMO170G0057, SMO171G0026, SMO174G0011, SMO174G0031,
SMO174G0072, SMO174G0138, SMO176G0010, SMO176G0011, SMO176G0012, SMO176G0017, SMO176G0020, SMO181G0028, SMO181G0030, SMO192G0017, SMO196G0069, SMO196G0090, SMO196G0104, SMO196G0116, SMO196G0195, SMO196G0230, SMO199G0089, SMO200G0007, SMO200G0008, SMO200G0013, SMO200G0045, SMO200G0050, SMO200G0078, SMO200G0080, SMO200G0141,
SMO200G0179, SMO200G0202, SMO200G0241, SMO201G0016, SMO201G0023, SMO201G0031, SMO201G0047, SMO201G0049, SMO201G0109, SMO201G0128, SMO201G0162, SMO201G0177, SMO201G0216, SMO201G0225, SMO203G0106, SMO205G0013, SMO228G0160, SMO228G0189, SMO228G0192, SMO230G0010, SMO230G0011, SMO232G0136, SMO234G0004, SMO234G0010, SMO234G0033,
SMO234G0080, SMO236G0100, SMO236G0105, SMO236G0122, SMO238G0019, SMO239G0123, SMO239G0176, SMO240G0027, SMO244G0019, SMO263G0019, SMO266G0047, SMO270G0049, SMO270G0054, SMO270G0137, SMO275G0018, SMO276G0018, SMO276G0033, SMO292G0003, SMO328G0011, SMO328G0013, SMO328G0032, SMO329G0024, SMO329G0031, SMO329G0056, SMO329G0063,
SMO330G0001, SMO337G0063, SMO337G0067, SMO338G0031, SMO338G0041, SMO338G0042, SMO339G0006, SMO339G0012, SMO340G0017, SMO340G0279, SMO347G0462, SMO351G0017, SMO351G0074, SMO351G0193, SMO351G0287, SMO351G0306, SMO351G0320, SMO351G0328, SMO351G0359, SMO351G0369, SMO351G0385, SMO351G0408, SMO351G0514, SMO351G0526, SMO351G0537,
SMO351G0541, SMO351G0564, SMO351G0590, SMO351G0595, SMO352G0012, SMO352G0051, SMO356G0407, SMO358G0054, SMO358G0074, SMO361G0293, SMO361G0398, SMO361G0788, SMO361G0802, SMO364G0003, SMO364G0455, SMO364G0781, SMO365G0008, SMO365G0064, SMO365G0076, SMO365G0081, SMO367G0642
